Ubiquinone biosynthesis in Neisseria arctica

Class: Cofactor biosynthesis. Proteins placed by automatic annotation (unreviewed entries).

Member: 4-hydroxybenzoate polyprenyltransferase (EC 2.5.1.39). Genes: ubiA (PL75_04080, A0A0J0YSK9)
  all-trans-octaprenyl diphosphate + 4-hydroxybenzoate = 4-hydroxy-3-(all-trans-octaprenyl)benzoate + diphosphate [RHEA:27782]
Member: 2-methoxy-6-polyprenyl-1,4-benzoquinol methylase (EC 2.1.1.201); demethylmenaquinone methyltransferase (EC 2.1.1.163). Genes: ubiE (PL75_01425, A0A0J0YU56)
  a 2-methoxy-6-(all-trans-polyprenyl)benzene-1,4-diol + S-adenosyl-L-methionine = a 5-methoxy-2-methyl-3-(all-trans-polyprenyl)benzene-1,4-diol + S-adenosyl-L-homocysteine + H(+) [RHEA:28286]
  a 2-demethylmenaquinol + S-adenosyl-L-methionine = a menaquinol + S-adenosyl-L-homocysteine + H(+) [RHEA:42640]
Member: 4-hydroxy-3-polyprenylbenzoate decarboxylase (EC 4.1.1.98). Genes: ubiD (PL75_07310, A0A0J0YRC0)
  a 4-hydroxy-3-(all-trans-polyprenyl)benzoate + H(+) = a 2-(all-trans-polyprenyl)phenol + CO2 [RHEA:41680]
Member: 3-demethylubiquinol 3-O-methyltransferase (EC 2.1.1.64); 2-polyprenyl-6-hydroxyphenol methylase (EC 2.1.1.222). Genes: ubiG (PL75_05275, A0A0J0YSL0)
  a 3-demethylubiquinol + S-adenosyl-L-methionine = a ubiquinol + S-adenosyl-L-homocysteine + H(+) [RHEA:44380]
  a 3-(all-trans-polyprenyl)benzene-1,2-diol + S-adenosyl-L-methionine = a 2-methoxy-6-(all-trans-polyprenyl)phenol + S-adenosyl-L-homocysteine + H(+) [RHEA:31411]
Member: 3-demethoxyubiquinol 3-hydroxylase (EC 1.14.99.60). Genes: coq7 (PL75_08305, A0A0J0YQP8)
  a 5-methoxy-2-methyl-3-(all-trans-polyprenyl)benzene-1,4-diol + AH2 + O2 = a 3-demethylubiquinol + A + H2O [RHEA:50908]
Other members. Genes: ubiB (PL75_05400, A0A0J0YS29), PL75_02715 (A0A0J0YTQ6), PL75_02725 (A0A0J0YTV8), ubiK (PL75_02025, A0A0J0YUC6), PL75_04650 (A0A0J1C4E2)
